Biosynthesis of siderophore group nonribosomal peptides - Bacillus rugosus
KEGG pathway bry01053
Organism: Bacillus rugosus (Prokaryotes > Bacteria > Bacilli > Bacillus)
Genes are placed on KEGG's reference pathway by orthology. The organism may not use every step.
Class: Metabolism > Metabolism of terpenoids and polyketides

Reactions:
- Chorismate <=> Isochorismate (R01717, EC 5.4.4.2). Catalysed by isochorismate synthase: dhbC (M0696_16105); menaquinone-specific isochorismate synthase: M0696_15380.
- Isochorismate => (2S,3S)-2,3-Dihydro-2,3-dihydroxybenzoate. Isochorismate + H2O <=> (2S,3S)-2,3-Dihydro-2,3-dihydroxybenzoate + Pyruvate (R03037, EC 3.3.2.1). Catalysed by bifunctional isochorismate lyase / aryl carrier protein: M0696_16095.
- (2S,3S)-2,3-Dihydro-2,3-dihydroxybenzoate => 2,3-Dihydroxybenzoate. (2S,3S)-2,3-Dihydro-2,3-dihydroxybenzoate + NAD+ <=> 2,3-Dihydroxybenzoate + NADH + H+ (R01505, EC 1.3.1.28). Catalysed by 2,3-dihydro-2,3-dihydroxybenzoate dehydrogenase: M0696_16110.
- 2,3-Dihydroxybenzoate => Enterochelin. 6 ATP + 3 2,3-Dihydroxybenzoate + 3 L-Serine <=> Enterochelin + 6 AMP + 6 Diphosphate (R07644, EC 6.3.2.14). Catalysed by bifunctional isochorismate lyase / aryl carrier protein: M0696_16095; 2,3-dihydroxybenzoate---[aryl-carrier protein] ligase: M0696_16100.

Other genes on the map:
- dhbF (M0696_16090): non-ribosomal peptide synthetase DhbF [K04780; EC 6.2.1.66]
